Organism: Terrabacter aerolatus. Proteins placed by automatic annotation (unreviewed entries).

Sub-pathway: 7,8-dihydroneopterin triphosphate from GTP
Step 1 of 1: GTP cyclohydrolase I (EC 3.5.4.16). Genes: folE (TAE01_33740, A0A512D523)
  GTP + H2O = 7,8-dihydroneopterin 3'-triphosphate + formate + H(+) [RHEA:17473]

Pathway: 7,8-dihydroneopterin triphosphate biosynthesis (cofactor biosynthesis) in Terrabacter aerolatus.
